A KEGG organism pathway
Organism: Tenacibaculum tangerinum (Prokaryotes > Bacteria > Bacteroidota > Tenacibaculum)
Projected from a reference pathway through KEGG orthologs, so not all of it need apply to this organism.
Only part of this genome's gene assignments is listed here.

[Reactions]
3-Dehydrosphinganine => Sphinganine. Sphinganine + NADP+ <=> 3-Dehydrosphinganine + NADPH + H+ (R02978, EC 1.1.1.102). Catalysed by 3-dehydrosphinganine reductase: P8625_06125.
Sulfatide => Galactosylceramide. Sulfatide + H2O <=> Galactosylceramide + Sulfate (R04856, EC 3.1.6.1). Catalysed by arylsulfatase: P8625_13765.
Glucosylceramide => N-Acylsphingosine. Glucosylceramide + H2O <=> D-Glucose + N-Acylsphingosine (R01498, EC 3.2.1.45). Catalysed by glucosylceramidase: P8625_02445, P8625_07255, P8625_07260, P8625_07265.
Gangliotriaosylceramide-II3 sulfate => Lactosylceramide sulfate. Gangliotriaosylceramide-II3 sulfate + H2O <=> Lactosylceramide sulfate + N-Acetyl-D-galactosamine (R12963, EC 3.2.1.52). Catalysed by hexosaminidase: P8625_03925.
Globoside => alpha-D-Galactosyl-(1->4)-beta-D-galactosyl-(1->4)-beta-D-glucosyl-(1<->1)-ceramide. alpha-D-Galactosyl-(1->4)-beta-D-galactosyl-(1->4)-beta-D-glucosyl-(1<->1)-ceramide + N-Acetyl-D-galactosamine <=> Globoside + H2O (R04184, EC 3.2.1.52). Catalysed by hexosaminidase: P8625_03925.
N-Acetyl-D-galactosaminyl-(N-acetylneuraminyl)-D-galactosyl-D-glucosylceramide => GM3. N-Acetyl-D-galactosaminyl-(N-acetylneuraminyl)-D-galactosyl-D-glucosylceramide + H2O <=> GM3 + N-Acetyl-D-galactosamine (R04586, EC 3.2.1.52). Catalysed by hexosaminidase: P8625_03925.
GA2 => Lactosylceramide. GA2 + H2O <=> Lactosylceramide + N-Acetyl-D-galactosamine (R03492, EC 3.2.1.52). Catalysed by hexosaminidase: P8625_03925.
D-Glucosylsphingosine => Sphingosine. D-Glucosylsphingosine + H2O <=> D-Glucose + Sphingosine (R13178, EC 3.2.1.45). Catalysed by glucosylceramidase: P8625_02445, P8625_07255, P8625_07260, P8625_07265.

Name of this pathway: Sphingolipid metabolism - Tenacibaculum tangerinum
KEGG pathway ttg00600
Class: Metabolism > Lipid metabolism
